Vitamin B2 metabolism in Clostridiales incertae sedis nov ERR2221176
Subsystem of AGORA2 Clostridiales incertae sedis nov ERR2221176, a genome-scale metabolic model of Clostridiales incertae sedis nov ERR2221176, version 2.01. It holds 10 reactions and 8 genes.

reaction | equation | compartment | EC | gene rule | PMID
DB4PS: 3,4-Dihydroxy-2-butanone-4-phosphate synthase | D-ribulose 5-phosphate(2-) => 3,4-dihydroxy-2-butanone 4-phosphate + Formate + H+ | cytosol | 4.1.99.12 | Clostridiales_incertae_sedis_nov_ERR2221176.RAST.CDS.2490 | -
RBFSa: riboflavin synthase | 4-(1-D-Ribitylamino)-5-aminouracil + 3,4-dihydroxy-2-butanone 4-phosphate => 6,7-Dimethyl-8-(1-D-ribityl)lumazine + 2 H2O + phosphate | cytosol | 2.5.1.9 | Clostridiales_incertae_sedis_nov_ERR2221176.RAST.CDS.2491 | -
RBFSb: riboflavin synthase | 2 6,7-Dimethyl-8-(1-D-ribityl)lumazine => 4-(1-D-Ribitylamino)-5-aminouracil + Riboflavin | cytosol | 2.5.1.9 | Clostridiales_incertae_sedis_nov_ERR2221176.RAST.CDS.2488 | -
RBFK: Riboflavin Kinase | ATP + Riboflavin => ADP + FMN + H+ | cytosol | 2.7.1.26 | Clostridiales_incertae_sedis_nov_ERR2221176.RAST.CDS.3726 | -
FMNAT: FMN Adenylyltransferase | ATP + FMN + H+ => FAD + Diphosphate | cytosol | 2.7.7.2 | Clostridiales_incertae_sedis_nov_ERR2221176.RAST.CDS.3726 | -
GTPCII: GTP cyclohydrolase II | GTP + 3 H2O => 2,5-Diamino-6-hydroxy-4-(5-phosphoribosylamino)-pyrimidine + Formate + 2 H+ + Diphosphate | cytosol | 3.5.4.25 | Clostridiales_incertae_sedis_nov_ERR2221176.RAST.CDS.2490 | -
DHPPDA: diaminohydroxyphosphoribosylaminopyrimidine deaminase | 2,5-Diamino-6-hydroxy-4-(5-phosphoribosylamino)-pyrimidine + H2O + H+ => 5-Amino-6-(5-phosphoribosylamino)uracil + Ammonium | cytosol | 3.5.4.26 | Clostridiales_incertae_sedis_nov_ERR2221176.RAST.CDS.2487 | -
APRAUR: 5-amino-6-(5-phosphoribosylamino)uracil reductase | 5-Amino-6-(5-phosphoribosylamino)uracil + H+ + NADPH => 5-Amino-6-(5-phosphoribitylamino)uracil + NADP+ | cytosol | 1.1.1.193 | Clostridiales_incertae_sedis_nov_ERR2221176.RAST.CDS.2487 | -
GTPDPK: GTP diphosphokinase | ATP + GTP => AMP + Guanosine 3-diphosphate 5-triphosphate + H+ | cytosol | 2.7.6.5 | Clostridiales_incertae_sedis_nov_ERR2221176.RAST.CDS.3792 | -
NTD5_a: 5-Nucleotidase (dTMP) | H2O + NMN => phosphate + N-Ribosylnicotinamide | cytosol | 3.1.3.35, 3.1.3.5, 3.1.3.89 | Clostridiales_incertae_sedis_nov_ERR2221176.RAST.CDS.3002 or Clostridiales_incertae_sedis_nov_ERR2221176.RAST.CDS.346 | -

Genes: Clostridiales_incertae_sedis_nov_ERR2221176.RAST.CDS.2487, Clostridiales_incertae_sedis_nov_ERR2221176.RAST.CDS.2490, Clostridiales_incertae_sedis_nov_ERR2221176.RAST.CDS.3726, Clostridiales_incertae_sedis_nov_ERR2221176.RAST.CDS.3792, Clostridiales_incertae_sedis_nov_ERR2221176.RAST.CDS.3002, Clostridiales_incertae_sedis_nov_ERR2221176.RAST.CDS.346, Clostridiales_incertae_sedis_nov_ERR2221176.RAST.CDS.2491, Clostridiales_incertae_sedis_nov_ERR2221176.RAST.CDS.2488